# Cellular respiration > tricarboxylic acid cycle > succinate dehydrogenase complex > components > component SDH7

Organism: Arabidopsis thaliana
Source: MapMan bin assignment (MapMan store resource 532)

Genes assigned to this bin (1):
- SDH7 (succinate dehydrogenase subunit)

Identifier: 2.3.6.1.7
Parent bin: Cellular respiration > tricarboxylic acid cycle > succinate dehydrogenase complex > components
